Organism: Vibrio algicola. Proteins placed by automatic annotation (unreviewed entries).

Sub-pathway: dimethylallyl diphosphate from (2E)-4-hydroxy-3-methylbutenyl diphosphate
Step 1 of 1: 4-hydroxy-3-methylbut-2-enyl diphosphate reductase (EC 1.17.7.4). Genes: ispH (GFB47_09030, A0A5Q0TFQ5)
  dimethylallyl diphosphate + 2 oxidized [2Fe-2S]-[ferredoxin] + H2O = (2E)-4-hydroxy-3-methylbut-2-enyl diphosphate + 2 reduced [2Fe-2S]-[ferredoxin] + 2 H(+) [RHEA:24825]
  isopentenyl diphosphate + 2 oxidized [2Fe-2S]-[ferredoxin] + H2O = (2E)-4-hydroxy-3-methylbut-2-enyl diphosphate + 2 reduced [2Fe-2S]-[ferredoxin] + 2 H(+) [RHEA:24488]

Pathway: dimethylallyl diphosphate biosynthesis (isoprenoid biosynthesis) in Vibrio algicola.
